A KEGG organism pathway
Organism: Hetaerina americana (American ruby spot damselfly) (Eukaryotes > Animals > Insects > other Insecta)
Projected from a reference pathway through KEGG orthologs, so not all of it need apply to this organism.

Reactions
- (Glc)3 (GlcNAc)2 (Man)9 (PP-Dol)1 + Protein asparagine => Dolichyl diphosphate + (Glc)3 (GlcNAc)2 (Man)9 (Asn)1. Protein asparagine + G00008 <=> Dolichyl diphosphate + G00009 (R05976, EC 2.4.99.18). Catalysed by dolichyl-diphosphooligosaccharide---protein glycosyltransferase: Stt3B (139696212), Stt3A (139697350); dolichyl-diphosphooligosaccharide---protein glycosyltransferase subunit 1 (ribophorin I): 139688176; dolichyl-diphosphooligosaccharide---protein glycosyltransferase subunit 2 (ribophorin II): OstDelta (139688382); dolichyl-diphosphooligosaccharide---protein glycosyltransferase subunit DAD1/OST2: Dad1 (139690658); dolichyl-diphosphooligosaccharide---protein glycosyltransferase subunit DDOST/WBP1: Ost48 (139692565); dolichyl-diphosphooligosaccharide---protein glycosyltransferase subunit MAGT1/TUSC3: Ostgamma (139697672); oligosaccharyltransferase complex subunit OSTC: 139685441; transmembrane protein 258: kud (139692537); dolichyl-diphosphooligosaccharide--protein glycosyltransferase subunit KCP2: 139686550.
- (GlcNAc)2 (Man)9 (Asn)1 => (GlcNAc)2 (Man)8 (Asn)1. H2O + G00011 <=> D-Mannose + G10694 (R06722, EC 3.2.1.209). Catalysed by endoplasmic reticulum Man9GlcNAc2 1,2-alpha-mannosidase: alpha-Man-Ib (139697503).
- (GlcNAc)2 (Man)8 (Asn)1 => (GlcNAc)2 (Man)5 (Asn)1. G10694 + 3 H2O <=> G00012 + 3 D-Mannose (R12479, EC 3.2.1.113). Catalysed by mannosyl-oligosaccharide alpha-1,2-mannosidase: alpha-Man-Ia (139686789).
- (GlcNAc)2 (Man)5 (Asn)1 => (GlcNAc)3 (Man)5 (Asn)1. UDP-N-acetyl-D-glucosamine + G00012 <=> UDP + G00013 (R05983, EC 2.4.1.101). Catalysed by alpha-1,3-mannosyl-glycoprotein beta-1,2-N-acetylglucosaminyltransferase: Mgat1 (139692838).
- (GlcNAc)3 (Man)5 (Asn)1 => (GlcNAc)3 (Man)3 (Asn)1. G00013 + 2 H2O <=> G00014 + 2 alpha-D-Mannose (R05984, EC 3.2.1.114). Catalysed by alpha-mannosidase II: alpha-Man-IIa (139696814).
- (GlcNAc)3 (Man)3 (Asn)1 => (GlcNAc)4 (Man)3 (Asn)1. UDP-N-acetyl-D-glucosamine + G00014 <=> UDP + G00015 (R05985, EC 2.4.1.143). Catalysed by alpha-1,6-mannosyl-glycoprotein beta-1,2-N-acetylglucosaminyltransferase: Mgat2 (139694108).
- (GlcNAc)4 (Man)3 (Asn)1 => Core fucose. GDP-L-fucose + G00015 <=> GDP + Core fucose (R05988, EC 2.4.1.68). Catalysed by glycoprotein 6-alpha-L-fucosyltransferase: FucT6 (139687617).
- (GlcNAc)4 (Man)3 (Xyl)1 (Asn)1 => (GlcNAc)4 (LFuc)1 (Man)3 (Xyl)1 (Asn)1. GDP-L-fucose + G00179 <=> GDP + G13056 (R09318, EC 2.4.1.214). Catalysed by glycoprotein 3-alpha-L-fucosyltransferase: FucTA (139691031).
- (GlcNAc)3 (Man)3 (Asn)1 => (GlcNAc)3 (LFuc)1 (Man)3 (Asn)1. GDP-L-fucose + G00014 <=> GDP + G10770 (R09319, EC 2.4.1.68). Catalysed by glycoprotein 6-alpha-L-fucosyltransferase: FucT6.
- (Gal)1 (GlcNAc)3 (LFuc)1 (Man)3 (Asn)1 => (Gal)1 (GlcNAc)2 (LFuc)1 (Man)3 (Asn)1. G13057 + H2O <=> N-Acetyl-D-glucosamine + G13058 (R09323, EC 3.2.1.52). Catalysed by hexosaminidase: 139687448, 139688023, 139690210, 139693846.
- (GlcNAc)3 (LFuc)1 (Man)3 (Asn)1 => (GlcNAc)3 (LFuc)2 (Man)3. GDP-L-fucose + G10770 <=> GDP + G05477 (R11318, EC 2.4.1.214). Catalysed by glycoprotein 3-alpha-L-fucosyltransferase: FucTA.
- UDP-N-acetyl-D-glucosamine + N-Acetyl-D-glucosaminyldiphosphodolichol <=> UDP + N,N'-Chitobiosyldiphosphodolichol (R05970, EC 2.4.1.141). Catalysed by beta-1,4-N-acetylglucosaminyltransferase: Alg13 (139696459); beta-1,4-N-acetylglucosaminyltransferase: Alg14 (139700894).
- GDP-D-mannose + N,N'-Chitobiosyldiphosphodolichol <=> GDP + G00003 (R05972, EC 2.4.1.142). Catalysed by beta-1,4-mannosyltransferase: Alg1 (139688649).
- GDP-D-mannose + G00003 <=> GDP + G00004 (R05973, EC 2.4.1.132). Catalysed by alpha-1,3/alpha-1,6-mannosyltransferase: Alg2 (139691465).
- UDP-N-acetyl-D-glucosamine + G00015 <=> UDP + G00020 (R05987, EC 2.4.1.145). Catalysed by alpha-1,3-mannosylglycoprotein beta-1,4-N-acetylglucosaminyltransferase A/B: Mgat4a (139692183).
- G00005 + GDP-D-mannose <=> G10526 + GDP (R06127, EC 2.4.1.131). Catalysed by alpha-1,2-mannosyltransferase: Alg11 (139687462).
- G10526 + GDP-D-mannose <=> G00006 + GDP (R06128, EC 2.4.1.131). Catalysed by alpha-1,2-mannosyltransferase: Alg11.
- GDP-D-mannose + G00004 <=> GDP + G00005 (R06238, EC 2.4.1.257). Catalysed by alpha-1,3/alpha-1,6-mannosyltransferase: Alg2.
- Dolichyl phosphate D-mannose + G00006 <=> Dolichyl phosphate + G10595 (R06258, EC 2.4.1.258). Catalysed by alpha-1,3-mannosyltransferase: Alg3 (139691268).
- Dolichyl phosphate D-mannose + G10596 <=> Dolichyl phosphate + G10597 (R06260, EC 2.4.1.260). Catalysed by alpha-1,6-mannosyltransferase: 139693437, Alg12 (139696107), 139698902.
- Dolichyl phosphate D-mannose + G10597 <=> Dolichyl phosphate + G00007 (R06261, EC 2.4.1.261). Catalysed by alpha-1,2-mannosyltransferase: Alg9 (139689838).

Interactions and regulation (reference wiring, genes placed by orthology)
- Key: -> activation, -| inhibition, => induced expression, =| repressed expression, --- binding, -+- dissociation, ..> indirect effect, -/- lost interaction, ... state change.
- alpha-Man-Ib is linked to alpha-Man-Ia (relation type not given)
- alpha-Man-Ia is linked to Mgat1 (relation type not given)
- Mgat1 is linked to alpha-Man-IIa (relation type not given)
- alpha-Man-IIa is linked to Mgat2 (relation type not given)
- FucTA is linked to Hexo1/139692561 [HEXA_B]/139696308 [HEXA_B] (relation type not given)

Other genes on the map
- 139692561: beta-hexosaminidase subunit alpha-like [K12373; EC 3.2.1.52]
- 139696308: chitooligosaccharidolytic beta-N-acetylglucosaminidase-like [K12373; EC 3.2.1.52]
- Hexo1 (139696730): (RefSeq) chitooligosaccharidolytic beta-N-acetylglucosaminidase [K12373; EC 3.2.1.52]

The pathway described above: Various types of N-glycan biosynthesis - Hetaerina americana (American ruby spot damselfly)
KEGG pathway hamr00513
Class: Metabolism > Glycan biosynthesis and metabolism

Modules complete in this genome
- N-glycosylation by oligosaccharyltransferase (M00072)
